Organism: Acinetobacter pittii PHEA-2. Proteins placed by automatic annotation (unreviewed entries).

Sub-pathway: XMP from xanthine
Step 1 of 1: xanthine phosphoribosyltransferase (EC 2.4.2.22). Genes: xpt (BDGL_002494, F0KPY5)
  XMP + diphosphate = xanthine + 5-phospho-alpha-D-ribose 1-diphosphate [RHEA:10800]

Pathway: XMP biosynthesis via salvage pathway (purine metabolism) in Acinetobacter pittii PHEA-2.
